Organism: Noviherbaspirillum cavernae. Proteins placed by automatic annotation (unreviewed entries).

Sub-pathway: dUMP from dCTP (dUTP route)
Step 1 of 2: dCTP deaminase (EC 3.5.4.13). Genes: dcd (D3870_11540, A0A418X285)
  dCTP + H2O + H(+) = dUTP + NH4(+) [RHEA:22680]
Step 2 of 2: dUTP diphosphatase (EC 3.6.1.23). Genes: dut (D3870_05595, A0A418WZ90)
  dUTP + H2O = dUMP + diphosphate + H(+) [RHEA:10248]

Pathway: dUMP biosynthesis (pyrimidine metabolism) in Noviherbaspirillum cavernae.
